Serine Biosynthesis and Metabolism (PW329624)

Organism: Bacteroides cellulosilyticus DSM 14838
Category: Metabolic
Propagated by homology from PW000809

Description:
Serine biosynthesis is a major metabolic pathway in E. coli. Its end product, serine, is not only used in protein synthesis, but also as a precursor for the biosynthesis of glycine, cysteine, tryptophan, and phospholipids. In addition, it directly or indirectly serves as a source of one-carbon units for the biosynthesis of various compounds. The biosynthesis of serine starts with 3-phosphoglyceric acid being metabolized by a NAD driven D-3-phosphoglycerate dehydrogenase / α-ketoglutarate reductase resulting in the release of a NADH, a hydrogen ion and a phosphohydroxypyruvic acid. The latter compound then interacts with an L-glutamic acid through a 3-phosphoserine aminotransferase / phosphohydroxythreonine aminotransferase resulting in oxoglutaric acid and DL-D-phosphoserine. The DL-D-phosphoserine can also be imported into the cytoplasm through a phosphonate ABC transporter. The DL-D-phosphoserine is dephosphorylated by interacting with a water molecule through a phosphoserine phosphatase resulting in the release of a phosphate and an L-serine L-serine is then metabolized by being dehydrated through either a L-serine dehydratase 2 or a L-serine dehydratase 1 resulting in the release of a water molecule, a hydrogen ion and a 2-aminoacrylic acid. The latter compound is an isomer of a 2-iminopropanoate which reacts spontaneously with a water molecule and a hydrogen ion resulting in the release of Ammonium and pyruvic acid. Pyruvic acid then interacts with a coenzyme A through a NAD driven pyruvate dehydrogenase complex resulting in the release of a NADH, a carbon dioxide and an acetyl-CoA.

Reactions among these elements:
1. 2-Aminoacrylic acid => 2-iminopropanoate
2. 2-iminopropanoate + Water + Hydrogen Ion => Ammonium + Pyruvic acid
3. NAD + Coenzyme A + Pyruvic acid => Acetyl-CoA + Carbon dioxide + NADH
4. DL-O-Phosphoserine + Water => Phosphate + L-Serine; enzyme: phosphoserine phosphatase

Proteins:
Phosphoserine aminotransferase; Phosphoserine phosphatase; Pyruvate dehydrogenase

Genes in the diagram:
BACCELL_02390, BACCELL_03916

Compounds and other labels in the diagram:
2-Aminoacrylic acid; 2-iminopropanoate; 3-Phosphoglyceric acid; 4Fe-4S; Acetyl-CoA; Adenosine diphosphate; Adenosine triphosphate; Ammonium; Carbon dioxide; Coenzyme A; DL-O-Phosphoserine; Hydrogen Ion; L-Glutamic acid; L-Serine; NAD; NADH; Oxoglutaric acid; Phosphate; Phosphohydroxypyruvic acid; Protein; Pyruvic acid; Water